Pathway: Valine, leucine and isoleucine degradation - Thermococcus camini
KEGG pathway tcq00280
Organism: Thermococcus camini (Prokaryotes > Archaea > Methanobacteriota > Thermococcus)
Derived from the reference map by orthology, which does not show that the pathway is active here.
Class: Metabolism > Amino acid metabolism

Propanoyl-CoA metabolism, propanoyl-CoA => succinyl-CoA (module M00741, partly present):
(1) Propanoyl-CoA => (S)-Methylmalonyl-CoA. Reaction R01859. No gene is listed for this step.
(2) (S)-Methylmalonyl-CoA <=> (R)-Methylmalonyl-CoA. (R)-Methylmalonyl-CoA <=> (S)-Methylmalonyl-CoA (R02765, EC 5.1.99.1). Catalysed by methylmalonyl-CoA/ethylmalonyl-CoA epimerase: TIRI35C_1536.
(3) (R)-Methylmalonyl-CoA <=> Succinyl-CoA (R00833, EC 5.4.99.2). Catalysed by methylmalonyl-CoA mutase, N-terminal domain: TIRI35C_1578; methylmalonyl-CoA mutase, C-terminal domain: TIRI35C_1538.

Further reactions:
4-Methyl-2-oxopentanoate => 3-Methylbutanoyl-CoA. 4-Methyl-2-oxopentanoate + CoA + 2 Oxidized ferredoxin <=> 3-Methylbutanoyl-CoA + CO2 + 2 Reduced ferredoxin + H+ (R08566, EC 1.2.7.7). Catalysed by 2-oxoisovalerate ferredoxin oxidoreductase alpha subunit: vorA (TIRI35C_1961); 2-oxoisovalerate ferredoxin oxidoreductase beta subunit: vorB (TIRI35C_1962); 2-oxoisovalerate ferredoxin oxidoreductase delta subunit: vorD (TIRI35C_1960); 2-oxoisovalerate/pyruvate ferredoxin oxidoreductase gamma subunit: porG (TIRI35C_1959).
Acetyl-CoA <=> Acetoacetyl-CoA. 2 Acetyl-CoA <=> CoA + Acetoacetyl-CoA (R00238, EC 2.3.1.9). Catalysed by acetyl-CoA C-acetyltransferase: TIRI35C_1773.
Acetyl-CoA + Acetoacetyl-CoA => (S)-3-Hydroxy-3-methylglutaryl-CoA. (S)-3-Hydroxy-3-methylglutaryl-CoA + CoA <=> Acetyl-CoA + H2O + Acetoacetyl-CoA (R01978, EC 2.3.3.10). Catalysed by hydroxymethylglutaryl-CoA synthase: TIRI35C_1774.
3-Methyl-2-oxobutanoic acid => 2-Methylpropanoyl-CoA. 3-Methyl-2-oxobutanoic acid + CoA + 2 Oxidized ferredoxin <=> 2-Methylpropanoyl-CoA + CO2 + 2 Reduced ferredoxin + H+ (R07160, EC 1.2.7.7). Catalysed by 2-oxoisovalerate ferredoxin oxidoreductase alpha subunit: vorA; 2-oxoisovalerate ferredoxin oxidoreductase beta subunit: vorB; 2-oxoisovalerate ferredoxin oxidoreductase delta subunit: vorD; 2-oxoisovalerate/pyruvate ferredoxin oxidoreductase gamma subunit: porG.
(S)-3-Methyl-2-oxopentanoic acid => (S)-2-Methylbutanoyl-CoA. (S)-3-Methyl-2-oxopentanoic acid + CoA + 2 Oxidized ferredoxin <=> (S)-2-Methylbutanoyl-CoA + CO2 + 2 Reduced ferredoxin + H+ (R08567, EC 1.2.7.7). Catalysed by 2-oxoisovalerate ferredoxin oxidoreductase alpha subunit: vorA; 2-oxoisovalerate ferredoxin oxidoreductase beta subunit: vorB; 2-oxoisovalerate ferredoxin oxidoreductase delta subunit: vorD; 2-oxoisovalerate/pyruvate ferredoxin oxidoreductase gamma subunit: porG.
